A KEGG organism pathway
Organism: Asaia platycodi JCM 25414
The steps and any description are KEGG's general ones. This genome's genes are matched to them by orthology.
Only part of this genome's gene assignments is listed here.

## Reactions
  Carbamoyl phosphate => N-Carbamoyl-L-aspartate. Carbamoyl phosphate + L-Aspartate <=> Orthophosphate + N-Carbamoyl-L-aspartate (R01397, EC 2.1.3.2). Catalysed by aspartate carbamoyltransferase catalytic subunit: JCM25414A_05310.
  dTTP => dTMP. dTTP + H2O <=> dTMP + Diphosphate (R11323, EC 3.6.1.9). Catalysed by nucleoside triphosphate diphosphatase: mazG (JCM25414A_14500).
  UTP => UMP. UTP + H2O <=> UMP + Diphosphate (R00662, EC 3.6.1.9). Catalysed by nucleoside triphosphate diphosphatase: mazG.
  CTP => CMP. CTP + H2O <=> CMP + Diphosphate (R00515, EC 3.6.1.9). Catalysed by nucleoside triphosphate diphosphatase: mazG.
  dCTP => dUTP. dCTP + H2O <=> dUTP + Ammonia (R02325, EC 3.5.4.13). Catalysed by dCTP deaminase: dcd (JCM25414A_06840).

The pathway described above: Pyrimidine metabolism - Asaia platycodi JCM 25414
KEGG pathway aply00240
Class: Metabolism > Nucleotide metabolism
